A KEGG organism pathway
Organism: Mycolicibacter minnesotensis (Prokaryotes > Bacteria > Actinomycetota > Mycolicibacter)
Derived from the reference map by orthology, which does not show that the pathway is active here.

[Reaction sequence 1]
1) alpha-D-Glucose => alpha-D-Glucose 6-phosphate. ATP + alpha-D-Glucose <=> ADP + alpha-D-Glucose 6-phosphate (R01786, EC 2.7.1.2). Catalysed by glucokinase: MMIN_23390. Alternatively: Polyphosphate + alpha-D-Glucose <=> Polyphosphate + alpha-D-Glucose 6-phosphate (R02189, EC 2.7.1.63). Catalysed by polyphosphate glucokinase: ppgK (MMIN_01490).
2) alpha-D-Glucose 6-phosphate <=> D-Fructose 6-phosphate (R13199, EC 5.3.1.9). Catalysed by glucose-6-phosphate isomerase: pgi (MMIN_25190).
3) D-Fructose 6-phosphate => D-Fructose 1,6-bisphosphate. ATP + D-Fructose 6-phosphate <=> ADP + D-Fructose 1,6-bisphosphate (R00756, EC 2.7.1.11). Catalysed by ATP-dependent phosphofructokinase / diphosphate-dependent phosphofructokinase: pfkA (MMIN_04320), MMIN_23170.
4) D-Fructose 1,6-bisphosphate <=> Glycerone phosphate + D-Glyceraldehyde 3-phosphate (R01068, EC 4.1.2.13). Catalysed by fructose-bisphosphate aldolase, class II: fba (MMIN_20730).
5) Glycerone phosphate <=> D-Glyceraldehyde 3-phosphate. D-Glyceraldehyde 3-phosphate <=> Glycerone phosphate (R01015, EC 5.3.1.1). Catalysed by triosephosphate isomerase (TIM): tpiA (MMIN_38750).
6) D-Glyceraldehyde 3-phosphate <=> 3-Phospho-D-glyceroyl phosphate. D-Glyceraldehyde 3-phosphate + Orthophosphate + NAD+ <=> 3-Phospho-D-glyceroyl phosphate + NADH + H+ (R01061, EC 1.2.1.12). Catalysed by glyceraldehyde 3-phosphate dehydrogenase (phosphorylating): gapA (MMIN_38770).
7) 3-Phospho-D-glyceroyl phosphate <=> 3-Phospho-D-glycerate. ATP + 3-Phospho-D-glycerate <=> ADP + 3-Phospho-D-glyceroyl phosphate (R01512, EC 2.7.2.3). Catalysed by phosphoglycerate kinase: pgk (MMIN_38760).
8) 3-Phospho-D-glycerate <=> 2-Phospho-D-glycerate. 2-Phospho-D-glycerate <=> 3-Phospho-D-glycerate (R01518, EC 5.4.2.11). Catalysed by 2,3-bisphosphoglycerate-dependent phosphoglycerate mutase: gpmA (MMIN_21900).
9) 2-Phospho-D-glycerate <=> Phosphoenolpyruvate. 2-Phospho-D-glycerate <=> Phosphoenolpyruvate + H2O (R00658, EC 4.2.1.11). Catalysed by enolase 1/2/3: eno (MMIN_26260).
10) Phosphoenolpyruvate => Pyruvate. ATP + Pyruvate <=> ADP + Phosphoenolpyruvate (R00200, EC 2.7.1.40). Catalysed by pyruvate kinase: pykA (MMIN_37390).

[Reaction sequence 2]
1) Oxaloacetate => Phosphoenolpyruvate. GTP + Oxaloacetate <=> GDP + Phosphoenolpyruvate + CO2 (R00431, EC 4.1.1.32). Catalysed by phosphoenolpyruvate carboxykinase (GTP): pckG (MMIN_19200). Alternatively: ITP + Oxaloacetate <=> IDP + Phosphoenolpyruvate + CO2 (R00726, EC 4.1.1.32). Catalysed by phosphoenolpyruvate carboxykinase (GTP): pckG.
2) Phosphoenolpyruvate <=> 2-Phospho-D-glycerate. Reaction R00658 (eno), as in step 9 of reaction sequence 1.
3) 2-Phospho-D-glycerate <=> 3-Phospho-D-glycerate. Reaction R01518 (gpmA), as in step 8 of reaction sequence 1.
4) 3-Phospho-D-glycerate <=> 3-Phospho-D-glyceroyl phosphate. Reaction R01512 (pgk), as in step 7 of reaction sequence 1.
5) 3-Phospho-D-glyceroyl phosphate <=> D-Glyceraldehyde 3-phosphate. Reaction R01061 (gapA), as in step 6 of reaction sequence 1.
6) D-Glyceraldehyde 3-phosphate <=> Glycerone phosphate. Reaction R01015 (tpiA), as in step 5 of reaction sequence 1.
7) Glycerone phosphate + D-Glyceraldehyde 3-phosphate <=> D-Fructose 1,6-bisphosphate. Reaction R01068 (fba), as in step 4 of reaction sequence 1.
8) D-Fructose 1,6-bisphosphate => D-Fructose 6-phosphate. D-Fructose 1,6-bisphosphate + H2O <=> D-Fructose 6-phosphate + Orthophosphate (R00762, EC 3.1.3.11). Catalysed by fructose-1,6-bisphosphatase II: glpX (MMIN_26940).

[Reaction sequence 3]
1) Pyruvate + Thiamin diphosphate => 2-(alpha-Hydroxyethyl)thiamine diphosphate. Pyruvate + Thiamin diphosphate <=> 2-(alpha-Hydroxyethyl)thiamine diphosphate + CO2 (R00014, EC 1.2.4.1). Catalysed by pyruvate dehydrogenase E1 component: aceE (MMIN_32540).
2) 2-(alpha-Hydroxyethyl)thiamine diphosphate + Enzyme N6-(lipoyl)lysine <=> [Dihydrolipoyllysine-residue acetyltransferase] S-acetyldihydrolipoyllysine + Thiamin diphosphate (R03270, EC 1.2.4.1). Catalysed by pyruvate dehydrogenase E1 component: aceE.
3) [Dihydrolipoyllysine-residue acetyltransferase] S-acetyldihydrolipoyllysine <=> Acetyl-CoA + Enzyme N6-(dihydrolipoyl)lysine. Acetyl-CoA + Enzyme N6-(dihydrolipoyl)lysine <=> CoA + [Dihydrolipoyllysine-residue acetyltransferase] S-acetyldihydrolipoyllysine (R02569, EC 2.3.1.12). Catalysed by pyruvate dehydrogenase E2 component (dihydrolipoyllysine-residue acetyltransferase): MMIN_32980.
Alternative to steps 1-3: Pyruvate => Acetyl-CoA. Pyruvate + CoA + NAD+ <=> Acetyl-CoA + CO2 + NADH + H+ (R00209, EC 1.2.1.104). Catalysed by pyruvate dehydrogenase E1 component: aceE; dihydrolipoyl dehydrogenase: lpdA (MMIN_21620); pyruvate dehydrogenase E2 component (dihydrolipoyllysine-residue acetyltransferase): MMIN_32980. Alternatively: 2 Reduced ferredoxin + Acetyl-CoA + CO2 + 2 H+ <=> 2 Oxidized ferredoxin + Pyruvate + CoA (R01196, EC 1.2.7.11). Catalysed by 2-oxoglutarate/2-oxoacid ferredoxin oxidoreductase subunit alpha: MMIN_30530; 2-oxoglutarate/2-oxoacid ferredoxin oxidoreductase subunit beta: MMIN_30540.
4) Enzyme N6-(dihydrolipoyl)lysine <=> Enzyme N6-(lipoyl)lysine. Enzyme N6-(dihydrolipoyl)lysine + NAD+ <=> Enzyme N6-(lipoyl)lysine + NADH + H+ (R07618, EC 1.8.1.4). Catalysed by dihydrolipoyl dehydrogenase: lpdA.

[Further reactions]
alpha-D-Glucose <=> beta-D-Glucose (R01602, EC 5.1.3.3). Catalysed by aldose 1-epimerase: MMIN_20570.
beta-D-Glucose => beta-D-Glucose 6-phosphate. ATP + beta-D-Glucose <=> ADP + beta-D-Glucose 6-phosphate (R01600, EC 2.7.1.2). Catalysed by glucokinase: MMIN_23390.
beta-D-Glucose => beta-D-Glucose 6-phosphate. Polyphosphate + beta-D-Glucose <=> Polyphosphate + beta-D-Glucose 6-phosphate (R02187, EC 2.7.1.63). Catalysed by polyphosphate glucokinase: ppgK.
alpha-D-Glucose 6-phosphate <=> beta-D-Glucose 6-phosphate (R02739, EC 5.3.1.9). Catalysed by glucose-6-phosphate isomerase: pgi.
alpha-D-Glucose 6-phosphate <=> beta-D-Fructose 6-phosphate (R02740, EC 5.3.1.9). Catalysed by glucose-6-phosphate isomerase: pgi.
D-Fructose 6-phosphate <=> D-Fructose 1,6-bisphosphate. Diphosphate + D-Fructose 6-phosphate <=> Orthophosphate + D-Fructose 1,6-bisphosphate (R00764, EC 2.7.1.90). Catalysed by ATP-dependent phosphofructokinase / diphosphate-dependent phosphofructokinase: pfkA, MMIN_23170.
Acetate => Acetyl-CoA. ATP + Acetate + CoA <=> AMP + Diphosphate + Acetyl-CoA (R00235, EC 6.2.1.1). Catalysed by acetyl-CoA synthetase: acsA (MMIN_13620).
Acetaldehyde <=> Acetate. Acetaldehyde + NAD+ + H2O <=> Acetate + NADH + H+ (R00710, EC 1.2.1.3). Catalysed by aldehyde dehydrogenase (NAD+): MMIN_04620, MMIN_06820, MMIN_10560, aldA (MMIN_11300), MMIN_19340.
Acetaldehyde <=> Acetate. Acetaldehyde + NADP+ + H2O <=> Acetate + NADPH + H+ (R00711, EC 1.2.1.-). Catalysed by aldehyde dehydrogenase: MMIN_21580.
Ethanol <=> Acetaldehyde. Ethanol + NADP+ <=> Acetaldehyde + NADPH + H+ (R00746, EC 1.1.1.2). Catalysed by alcohol dehydrogenase (NADP+): adhC2 (MMIN_04810).
Ethanol <=> Acetaldehyde. Ethanol + NAD+ <=> Acetaldehyde + NADH + H+ (R00754, EC 1.1.1.1). Catalysed by alcohol dehydrogenase: MMIN_00990; S-(hydroxymethyl)glutathione dehydrogenase / alcohol dehydrogenase: MMIN_11400, MMIN_18920; alcohol dehydrogenase, propanol-preferring: adhA (MMIN_35930).

[Compounds on the reference map, across all species]
Pyruvate; Acetyl-CoA; D-Glucose; Acetate; Oxaloacetate; Thiamin diphosphate; Phosphoenolpyruvate; Acetaldehyde; D-Fructose 6-phosphate; D-Glucose 1-phosphate; Glycerone phosphate; D-Glyceraldehyde 3-phosphate; (S)-Lactate; 3-Phospho-D-glycerate; beta-D-Glucose; 3-Phospho-D-glyceroyl phosphate; alpha-D-Glucose; D-Fructose 1,6-bisphosphate; Ethanol; 2-Phospho-D-glycerate; alpha-D-Glucose 6-phosphate; 2,3-Bisphospho-D-glycerate; beta-D-Glucose 6-phosphate; Salicin; 2-(alpha-Hydroxyethyl)thiamine diphosphate; Arbutin; Arbutin 6-phosphate; Salicin 6-phosphate; Enzyme N6-(lipoyl)lysine; Enzyme N6-(dihydrolipoyl)lysine; [Dihydrolipoyllysine-residue acetyltransferase] S-acetyldihydrolipoyllysine

The pathway described above: Glycolysis / Gluconeogenesis - Mycolicibacter minnesotensis
KEGG pathway mmin00010
Class: Metabolism > Carbohydrate metabolism

Glycolysis is the process of converting glucose into pyruvate and generating small amounts of ATP (energy) and NADH (reducing power). It is a central pathway that produces important precursor metabolites: six-carbon compounds of glucose-6P and fructose-6P and three-carbon compounds of glycerone-P, glyceraldehyde-3P, glycerate-3P, phosphoenolpyruvate, and pyruvate. Acetyl-CoA, another important precursor metabolite, is produced by oxidative decarboxylation of pyruvate. When the enzyme genes of this pathway are examined in completely sequenced genomes, the reaction steps of three-carbon compounds from glycerone-P to pyruvate form a conserved core module, which is found in almost all organisms and which sometimes contains operon structures in bacterial genomes. Gluconeogenesis is a synthesis pathway of glucose from noncarbohydrate precursors. It is essentially a reversal of glycolysis with minor variations of alternative paths.

[Modules complete in this genome]
Glycolysis, core module involving three-carbon compounds (M00002)
Gluconeogenesis, oxaloacetate => fructose-6P (M00003)
Glycolysis (Embden-Meyerhof pathway), glucose => pyruvate (M00001)
Pyruvate oxidation, pyruvate => acetyl-CoA (M00307)

[Related pathways]
Citrate cycle (TCA cycle); Pentose phosphate pathway; Starch and sucrose metabolism; Pyruvate metabolism; Propanoate metabolism; Carbon fixation by Calvin cycle
